Protein translocation > mitochondrion > inner mitochondrion membrane TIM22 insertion system
Cenchrus purpureus, MapMan bin assignment (PLAZA 5.0)

Identifier: 23.2.4
Parent bin: Protein translocation > mitochondrion
Child terms with annotated genes: Protein translocation > mitochondrion > inner mitochondrion membrane TIM22 insertion system > component Tim22 (3); Protein translocation > mitochondrion > inner mitochondrion membrane TIM22 insertion system > component Tim8 (9); Protein translocation > mitochondrion > inner mitochondrion membrane TIM22 insertion system > component Tim9 (10); Protein translocation > mitochondrion > inner mitochondrion membrane TIM22 insertion system > component Tim10 (6); Protein translocation > mitochondrion > inner mitochondrion membrane TIM22 insertion system > component Tim13 (2)

Protein translocation > mitochondrion > inner mitochondrion membrane TIM22 insertion system > component Tim22 (3):
- GWHGAORA027217
- GWHGAORA055643
- GWHGAORA036726

Protein translocation > mitochondrion > inner mitochondrion membrane TIM22 insertion system > component Tim8 (9):
GWHGAORA005594, GWHGAORA007612, GWHGAORA010694, GWHGAORA010914, GWHGAORA012137, GWHGAORA037104, GWHGAORA037120, GWHGAORA043021, GWHGAORA048211

Protein translocation > mitochondrion > inner mitochondrion membrane TIM22 insertion system > component Tim9 (10):
- GWHGAORA004660
- GWHGAORA004760
- GWHGAORA014197
- GWHGAORA014275
- GWHGAORA018346
- GWHGAORA035053
- GWHGAORA039631
- GWHGAORA039668
- GWHGAORA052244
- GWHGAORA052259

Protein translocation > mitochondrion > inner mitochondrion membrane TIM22 insertion system > component Tim10 (6):
- GWHGAORA050342
- GWHGAORA050307
- GWHGAORA047191
- GWHGAORA020345
- GWHGAORA009095
- GWHGAORA047176

Protein translocation > mitochondrion > inner mitochondrion membrane TIM22 insertion system > component Tim13 (2):
- GWHGAORA024820
- GWHGAORA060252
